# Cellular respiration > oxidative phosphorylation > NADH dehydrogenase complex > assembly > assembly factor (CIAF1)

Organism: Trifolium pratense
Source: MapMan bin assignment (PLAZA 5.0)

Genes assigned to this bin (1):
- TPR.G26406

Identifier: 2.4.1.5.1
Parent bin: Cellular respiration > oxidative phosphorylation > NADH dehydrogenase complex > assembly
